Organism: Oryza brachyantha. Proteins placed by automatic annotation (unreviewed entries).

Member: trehalose-phosphatase (EC 3.1.3.12). Genes: LOC102721240 (J3LFI3), OB02G39760 (J3LH59), OB03G28930 (J3LPB7), OB04G28100 (J3M085), OB06G17370 (J3MCJ3), OB07G20540 (J3MKX2), OB07G28260 (J3MN44), OB08G21990 (J3MSW9), OB09G15220 (J3MWZ3)
  alpha,alpha-trehalose 6-phosphate + H2O = alpha,alpha-trehalose + phosphate [RHEA:23420]

Pathway: trehalose biosynthesis (glycan biosynthesis) in Oryza brachyantha.
